Organism: Xenorhabdus poinarii G6. Proteins placed by automatic annotation (unreviewed entries).

Sub-pathway: (4-hydroxyphenyl)pyruvate from prephenate (NAD(+) route)
Step 1 of 1: prephenate dehydrogenase (EC 1.3.1.12); chorismate mutase (EC 5.4.99.5). Genes: tyrA (XPG1_2474, A0A068R5D2)
  prephenate + NAD(+) = 3-(4-hydroxyphenyl)pyruvate + CO2 + NADH [RHEA:13869]
  chorismate = prephenate [RHEA:13897]

Pathway: L-tyrosine biosynthesis (amino-acid biosynthesis) in Xenorhabdus poinarii G6.
